N-acetylneuraminate metabolism in Zosterops lateralis melanops

Class: Amino-sugar metabolism. Proteins placed by automatic annotation (unreviewed entries).

Member: N-acylneuraminate cytidylyltransferase (EC 2.7.7.43). Genes: ENSZLMG00000003702.1 (A0A8D2NWK3)
  an N-acylneuraminate + CTP = a CMP-N-acyl-beta-neuraminate + diphosphate [RHEA:11344]
